MapMan bin: Protein homeostasis > proteolysis
Species: Oryza brachyantha
Database: MapMan bin assignment (PLAZA 5.0)
Identifier: 19.4
Parent bin: Protein homeostasis
Child terms with annotated genes: Protein homeostasis > proteolysis > cysteine-type peptidase activities (40); Protein homeostasis > proteolysis > serine-type peptidase activities (133); Protein homeostasis > proteolysis > aspartic-type peptidase activities (87); Protein homeostasis > proteolysis > threonine-type peptidase activities (2); Protein homeostasis > proteolysis > metallopeptidase activities (59); Protein homeostasis > proteolysis > protease inhibitor activities (32)

Protein homeostasis > proteolysis > cysteine-type peptidase activities (40):
LOC102721724 OB0082G10030 OB0097G10120 LOC102701556 LOC102704596 LOC102702127 OB05G29740 LOC102714955 OB0121G10010 LOC102709556 OB04G27090 LOC102707044 LOC102716742 OB02G15280 LOC102701172 OB09G17440 LOC102716527 LOC102722379 OB03G41460 LOC102712554 OB04G15860 LOC102718861 LOC102714995 LOC102710581 LOC102716011
LOC102710946 LOC102720181 OB04G13330 OB05G10660 OB03G10140 OB02G40930 LOC102720883 OB01G29280 LOC102709042 LOC102711694 OB02G33690 LOC102722125 LOC102719177 OB02G43660 OB01G32080

Protein homeostasis > proteolysis > serine-type peptidase activities (133):
LOC102699386, LOC102699813, LOC102700390, LOC102700675, LOC102700785, LOC102701177, LOC102701235, LOC102701774, LOC102702060, LOC102702637, LOC102702777, LOC102703134, LOC102703187, LOC102703347, LOC102703618, LOC102703770, LOC102704592, LOC102705232, LOC102705354, LOC102705463, LOC102706518, LOC102707351, LOC102707575, LOC102707694, LOC102708642,
LOC102709781, LOC102710231, LOC102710396, LOC102710495, LOC102710559, LOC102710707, LOC102710814, LOC102711352, LOC102711785, LOC102712150, LOC102712292, LOC102712364, LOC102712402, LOC102712428, LOC102712669, LOC102713677, LOC102713728, LOC102714510, LOC102714840, LOC102715066, LOC102715221, LOC102715291, LOC102715471, LOC102715524, LOC102715530,
LOC102715730, LOC102715843, LOC102715857, LOC102715956, LOC102716660, LOC102717674, LOC102717847, LOC102718058, LOC102718877, LOC102719209, LOC102719909, LOC102720043, LOC102720355, LOC102720362, LOC102722340, LOC102722579, LOC102723085, LOC107304608, OB01G13710, OB01G21670, OB01G23680, OB01G39460, OB01G40790, OB01G47320, OB0298G10010,
OB02G21210, OB02G21570, OB02G26500, OB02G28510, OB02G32500, OB02G42560, OB03G13380, OB03G16830, OB03G20330, OB03G24500, OB03G26670, OB03G27450, OB03G28940, OB03G28950, OB03G28960, OB03G29370, OB03G30140, OB03G35560, OB03G40000, OB03G40030, OB03G40040, OB03G40060, OB04G16070, OB04G18600, OB04G26330,
OB04G27390, OB04G29350, OB05G13110, OB05G13820, OB05G18100, OB05G25620, OB05G31420, OB05G34750, OB06G13940, OB06G18030, OB07G30190, OB07G32560, OB07G32570, OB09G18290, OB09G23610, OB10G10080, OB10G10110, OB10G19100, OB10G23240, OB11G12960, OB11G15460, OB11G16560, OB11G18800, OB11G19080, OB11G19130,
OB11G20130, OB11G20160, OB11G20170, OB11G20200, OB11G20210, OB12G16150, OB12G16820, OB12G25780

Protein homeostasis > proteolysis > aspartic-type peptidase activities (87):
- LOC102700025 (aspartyl protease family protein At5g10770-like)
- LOC102720151 (probable aspartyl protease At4g16563)
- LOC102701267 (aspartic proteinase oryzasin-1)
- OB07G22850
- LOC102719237 (aspartic proteinase nepenthesin-1-like)
- OB03G22270
- OB01G52450
- OB05G32910
- OB01G52310
- LOC102718680 (aspartic proteinase nepenthesin-1-like)
- LOC102722025 (aspartyl protease family protein At5g10770-like)
- LOC102722035 (aspartic proteinase nepenthesin-1-like)
- OB10G16380
- LOC102704649 (aspartic proteinase nepenthesin-1-like)
- LOC102718343 (aspartyl protease APCB1-like)
- OB12G14530
- OB01G41810
- OB01G52390
- OB07G22900
- OB01G52470
- OB06G20820
- LOC102722167 (aspartyl protease 25-like)
- LOC102718112 (aspartic proteinase nepenthesin-1-like)
- OB02G37620
- LOC102703934 (aspartic proteinase-like protein 1)
- OB01G52460
- LOC102699734 (chitinase CLP-like)
- LOC102722119 (probable aspartic proteinase GIP2)
- OB09G24700
- OB04G21450
- OB12G24050
- LOC102703487 (aspartic proteinase nepenthesin-1-like)
- OB07G22860
- OB06G20800
- OB04G16120
- LOC102704881 (aspartyl protease family protein 1)
- LOC102717940 (aspartic proteinase oryzasin-1-like)
- OB04G16140
- OB06G19470
- OB12G21630
- OB09G25820
- OB01G21890
- OB03G25110
- OB06G20810
- OB01G31750
- OB01G35680
- OB02G21170
- OB01G52300
- LOC102711839 (aspartic proteinase Asp1-like)
- LOC102722677 (probable aspartic proteinase GIP2)
- OB06G16330
- OB01G38070
- OB06G20760
- OB08G24820
- OB08G17800
- LOC102699749 (aspartyl protease family protein At5g10770-like)
- LOC102719555 (aspartic proteinase 36-like)
- LOC102705004 (aspartyl protease family protein At5g10770-like)
- LOC102715924 (aspartyl protease 25)
- OB02G22380
- OB10G24180
- OB10G24160
- OB04G16090
- OB05G22720
- LOC102711570 (aspartic proteinase Asp1-like)
- OB01G52380
- OB09G17380
- OB04G37180
- OB09G18880
- LOC102712550 (aspartic proteinase nepenthesin-1-like)
- OB05G35340
- OB04G21440
- OB06G35460
- OB05G35700
- OB04G26990
- LOC102702467 (aspartic proteinase CDR1-like)
- OB06G20850
- OB07G22890
- OB01G45750
- OB06G28620
- LOC102719520 (aspartic proteinase nepenthesin-1-like)
- LOC102718827 (protein ASPARTIC PROTEASE IN GUARD CELL 2-like)
- OB05G23800
- LOC102710204 (aspartic proteinase)
- OB07G26370
- LOC102707336 (aspartic proteinase nepenthesin-1-like)
- LOC102720467 (aspartic proteinase oryzasin-1-like)

Protein homeostasis > proteolysis > threonine-type peptidase activities (2):
OB04G22090 OB01G13230

Protein homeostasis > proteolysis > metallopeptidase activities (59):
- LOC102700359 (insulin-degrading enzyme-like 1, peroxisomal)
- LOC102701607 (protease HtpX homolog)
- LOC102701684 (zinc protease PQQL-like)
- LOC102704227 (leishmanolysin homolog)
- LOC102705375 (aminopeptidase M1-D)
- LOC102706486 (ATP-dependent zinc metalloprotease FTSH 6, chloroplastic)
- LOC102706852 (ATP-dependent zinc metalloprotease FTSH 2, chloroplastic)
- LOC102707934 (carboxypeptidase A1)
- LOC102708289 (probable glutamate carboxypeptidase LAMP1)
- LOC102708784 (leucine aminopeptidase)
- LOC102709233 (ATP-dependent zinc metalloprotease FTSH 4, mitochondrial)
- LOC102709753 (insulin-degrading enzyme-like 1, peroxisomal)
- LOC102709866 (aminopeptidase M1-B)
- LOC102710013 (endoplasmic reticulum metallopeptidase 1)
- LOC102711339 (IAA-amino acid hydrolase ILR1-like 5)
- LOC102711578 (probable aspartyl aminopeptidase)
- LOC102711738 (methionine aminopeptidase 1A)
- LOC102711905 (endoplasmic reticulum metallopeptidase 1)
- LOC102712121 (ATP-dependent zinc metalloprotease FTSH 9, chloroplastic/mitochondrial)
- LOC102713154 (IAA-amino acid hydrolase ILR1-like 2)
- LOC102713600 (CAAX prenyl protease 1 homolog)
- LOC102714435 (prohibitin-3, mitochondrial-like)
- LOC102715651 (nardilysin-like)
- LOC102715673 (carboxypeptidase SOL1)
- LOC102716748 (probable aspartyl aminopeptidase)
- LOC102717743 (metalloendoproteinase 1-MMP-like)
- LOC102717808 (mitochondrial intermediate peptidase, mitochondrial)
- LOC102718027 (metalloendoproteinase 4-MMP-like)
- LOC102718240 (metalloendoproteinase 2-MMP-like)
- LOC102718428 (methionine aminopeptidase 1D, chloroplastic/mitochondrial)
- LOC102720094 (insulin-degrading enzyme-like 1, peroxisomal)
- LOC102720888 (IAA-amino acid hydrolase ILR1-like 6)
- LOC102721983 (probable thimet oligopeptidase)
- OB01G29320
- OB01G29990
- OB01G39290
- OB01G39300
- OB01G39430
- OB01G45660
- OB02G17890
- OB02G33310
- OB02G38620
- OB02G42580
- OB02G45150
- OB03G43780
- OB03G47290
- OB04G31760
- OB05G26750
- OB06G18330
- OB06G35700
- OB07G16550
- OB07G16560
- OB07G16570
- OB07G21660
- OB08G16300
- OB08G30640
- OB09G14820
- OB12G19120
- OB12G26290

Protein homeostasis > proteolysis > protease inhibitor activities (32):
OB01G11470, OB03G34000, OB08G23630, OB05G10710, OB05G10690, LOC102706418, LOC102705976, OB05G19080, LOC102700101, OB12G15310, OB02G28120, OB11G15980, OB04G26380, LOC102699903, OB01G11700, OB11G15570, OB0071G10130, OB05G24170, OB0071G10140, OB11G15960, LOC102713959, OB01G20750, OB11G15970, OB05G19070, OB05G19030,
OB03G18280, LOC102701483, LOC102712811, OB0071G10120, OB02G11820, OB06G21310, OB12G22520
